Pathway: Glycine, serine and threonine metabolism - Campylobacter hepaticus
KEGG pathway chw00260
Organism: Campylobacter hepaticus (Prokaryotes > Bacteria > Campylobacterota > Campylobacter)
Genes are placed on KEGG's reference pathway by orthology. The organism may not use every step.
Only part of this genome's gene assignments is listed here.
Class: Metabolism > Amino acid metabolism

[Serine biosynthesis, glycerate-3P => serine (module M00020, partly present)]
1) 3-Phospho-D-glycerate <=> 3-Phosphonooxypyruvate. Reaction R01513.
2) 3-Phosphonooxypyruvate <=> O-Phospho-L-serine. O-Phospho-L-serine + 2-Oxoglutarate <=> 3-Phosphonooxypyruvate + L-Glutamate (R04173, EC 2.6.1.52). Catalysed by phosphoserine aminotransferase: serC (A2J15_007165).
3) O-Phospho-L-serine => L-Serine. O-Phospho-L-serine + H2O <=> L-Serine + Orthophosphate (R00582, EC 3.1.3.3). Catalysed by phosphoserine phosphatase: serB (A2J15_006985).

[Further reactions]
* L-Aspartate => 4-Phospho-L-aspartate. ATP + L-Aspartate <=> ADP + 4-Phospho-L-aspartate (R00480, EC 2.7.2.4). Catalysed by aspartate kinase: A2J15_003710.
* 4-Phospho-L-aspartate => L-Aspartate 4-semialdehyde. L-Aspartate 4-semialdehyde + Orthophosphate + NADP+ <=> 4-Phospho-L-aspartate + NADPH + H+ (R02291, EC 1.2.1.11). Catalysed by aspartate-semialdehyde dehydrogenase: A2J15_001845.
* Glycine <=> L-Serine. 5,10-Methylenetetrahydrofolate + Glycine + H2O <=> Tetrahydrofolate + L-Serine (R00945, EC 2.1.2.1). Catalysed by glycine hydroxymethyltransferase: A2J15_007510.
* L-Serine => Pyruvate. L-Serine <=> Pyruvate + Ammonia (R00220, EC 4.3.1.17). Catalysed by L-serine dehydratase: A2J15_006580.
* L-Serine => Phosphatidylserine. CDP-diacylglycerol + L-Serine <=> CMP + Phosphatidylserine (R01800, EC 2.7.8.8). Catalysed by CDP-diacylglycerol---serine O-phosphatidyltransferase: pssA (A2J15_001405).
* L-Serine => L-Tryptophan. L-Serine + Indoleglycerol phosphate <=> L-Tryptophan + D-Glyceraldehyde 3-phosphate + H2O (R02722, EC 4.2.1.20). Catalysed by tryptophan synthase beta chain: trpB (A2J15_007255).
* 2-Phospho-D-glycerate <=> 3-Phospho-D-glycerate (R01518, EC 5.4.2.12). Catalysed by 2,3-bisphosphoglycerate-independent phosphoglycerate mutase: A2J15_000130.
